NAD(+) biosynthesis in Pedobacter ginsenosidimutans

Class: Cofactor biosynthesis. Proteins placed by automatic annotation (unreviewed entries).

Sub-pathway: iminoaspartate from L-aspartate (oxidase route)
Step 1 of 1: L-aspartate oxidase (EC 1.4.3.16). Genes: ASU31_03465 (A0A0T5VV61)
  L-aspartate + O2 = iminosuccinate + H2O2 [RHEA:25876]

Sub-pathway: quinolinate from L-kynurenine
Step 2 of 3: kynureninase (EC 3.7.1.3). Genes: kynU (ASU31_23480, A0A0T5VKB6)
  3-hydroxy-L-kynurenine + H2O = 3-hydroxyanthranilate + L-alanine + H(+) [RHEA:25143]
  L-kynurenine + H2O = anthranilate + L-alanine + H(+) [RHEA:16813]

Sub-pathway: quinolinate from iminoaspartate
Step 1 of 1: quinolinate synthase (EC 2.5.1.72). Genes: nadA (ASU31_03460, A0A0T5VUU1)
  iminosuccinate + dihydroxyacetone phosphate = quinolinate + phosphate + 2 H2O + H(+) [RHEA:25888]

Sub-pathway: nicotinate D-ribonucleotide from quinolinate
Step 1 of 1: nicotinate-nucleotide diphosphorylase (carboxylating) (EC 2.4.2.19). Genes: ASU31_17935 (A0A0T5VLT5)
  nicotinate beta-D-ribonucleotide + CO2 + diphosphate = quinolinate + 5-phospho-alpha-D-ribose 1-diphosphate + 2 H(+) [RHEA:12733]

Sub-pathway: deamido-NAD(+) from nicotinate D-ribonucleotide
Step 1 of 1: nicotinate-nucleotide adenylyltransferase (EC 2.7.7.18). Genes: nadD (ASU31_08120, A0A0T5VSE8)
  nicotinate beta-D-ribonucleotide + ATP + H(+) = deamido-NAD(+) + diphosphate [RHEA:22860]

Sub-pathway: NAD(+) from deamido-NAD(+) (L-Gln route)
Step 1 of 1: NAD(+) synthase (glutamine-hydrolyzing) (EC 6.3.5.1). Genes: nadE (ASU31_05335, A0A0T5VTW0)
  deamido-NAD(+) + L-glutamine + ATP + H2O = L-glutamate + AMP + diphosphate + NAD(+) + H(+) [RHEA:24384]
